CTP biosynthesis via de novo pathway in Candidatus Thiodiazotropha endoloripes

Class: Pyrimidine metabolism. Proteins placed by automatic annotation (unreviewed entries).

Sub-pathway: UDP from UMP (UMPK route)
Step 1 of 1: UMP kinase (EC 2.7.4.22). Genes: pyrH (A3196_17870, A0A1E2UJ93)
  UMP + ATP = UDP + ADP [RHEA:24400]

Sub-pathway: CTP from UDP
Step 2 of 2: CTP synthase (glutamine hydrolyzing) (EC 6.3.4.2). Genes: pyrG (A3196_09225, A0A1E2UQV2)
  UTP + L-glutamine + ATP + H2O = CTP + L-glutamate + ADP + phosphate + 2 H(+) [RHEA:26426]
  UTP + NH4(+) + ATP = CTP + ADP + phosphate + 2 H(+) [RHEA:16597]
  L-glutamine + H2O = L-glutamate + NH4(+) [RHEA:15889]
